Tetrahydrofolate biosynthesis in Commensalibacter melissae

Class: Cofactor biosynthesis. Proteins placed by automatic annotation (unreviewed entries).

Sub-pathway: 2-amino-4-hydroxy-6-hydroxymethyl-7,8-dihydropteridine diphosphate from 7,8-dihydroneopterin triphosphate
Step 3 of 4: dihydroneopterin aldolase (EC 4.1.2.25). Genes: folB (DK869_04140, A0A318N114)
  7,8-dihydroneopterin = 6-hydroxymethyl-7,8-dihydropterin + glycolaldehyde [RHEA:10540]

Sub-pathway: 7,8-dihydrofolate from 2-amino-4-hydroxy-6-hydroxymethyl-7,8-dihydropteridine diphosphate and 4-aminobenzoate
Step 1 of 2: dihydropteroate synthase (EC 2.5.1.15). Genes: folP (DK869_04490, A0A318MZ18)
  (7,8-dihydropterin-6-yl)methyl diphosphate + 4-aminobenzoate = 7,8-dihydropteroate + diphosphate [RHEA:19949]
Step 2 of 2: tetrahydrofolate synthase (EC 6.3.2.17). Genes: DK869_06295 (A0A318N1I6)
  (6S)-5,6,7,8-tetrahydrofolyl-(gamma-L-Glu)(n) + L-glutamate + ATP = (6S)-5,6,7,8-tetrahydrofolyl-(gamma-L-Glu)(n+1) + ADP + phosphate + H(+) [RHEA:10580]

Not placed at a step:
Other members. Genes: folK (DK869_01135, A0A318MXX6)
